L-tryptophan biosynthesis in Companilactobacillus nantensis DSM 16982

Class: Amino-acid biosynthesis. Proteins placed by automatic annotation (unreviewed entries).

Sub-pathway: L-tryptophan from chorismate
Step 2 of 5: anthranilate phosphoribosyltransferase (EC 2.4.2.18). Genes: trpD (FD31_GL001899, A0A0R1WJQ1)
  N-(5-phospho-beta-D-ribosyl)anthranilate + diphosphate = 5-phospho-alpha-D-ribose 1-diphosphate + anthranilate [RHEA:11768]
Step 3 of 5: phosphoribosylanthranilate isomerase (EC 5.3.1.24). Genes: trpF (FD31_GL001897, A0A0R1WJP0)
  N-(5-phospho-beta-D-ribosyl)anthranilate = 1-(2-carboxyphenylamino)-1-deoxy-D-ribulose 5-phosphate [RHEA:21540]
Step 4 of 5: indole-3-glycerol-phosphate synthase (EC 4.1.1.48). Genes: trpC (FD31_GL001898, A0A0R1WK08)
  1-(2-carboxyphenylamino)-1-deoxy-D-ribulose 5-phosphate + H(+) = (1S,2R)-1-C-(indol-3-yl)glycerol 3-phosphate + CO2 + H2O [RHEA:23476]
Step 5 of 5: tryptophan synthase (EC 4.2.1.20). Genes: trpB (FD31_GL001896, A0A0R1WKP1), trpA (FD31_GL001895, A0A0R1WUM9)
  (1S,2R)-1-C-(indol-3-yl)glycerol 3-phosphate + L-serine = D-glyceraldehyde 3-phosphate + L-tryptophan + H2O [RHEA:10532]
